Glycerolipid metabolism in Arthrobacter agilis 4041
Subsystem of EMBL GEMs Arthrobacter agilis 4041, a genome-scale metabolic model of Arthrobacter agilis 4041. It holds 3 reactions and 6 genes.
The model file names no subsystems; reactions are grouped by the subsystem or pathway that their identifiers have in BiGG, VMH, KEGG or MetaCyc, so a group may be only a fragment of its pathway.

1. Alcohol dehydrogenase  glycerol  NADP, EC 1.1.1.72
   D-Glyceraldehyde + H+ + NADPH -> Glycerol + NADP+  (cytosol)
   Genes: WP_087073463.1 or WP_087075039.1

2. Dihydroxyacetone kinase, EC 2.7.1.29
   ATP + Dihydroxyacetone -> ADP + Dihydroxyacetone phosphate + H+  (cytosol)
   Genes: WP_087071589.1

3. D-Glyceraldehyde dehydrogenase, EC 1.2.1.3
   D-Glyceraldehyde + H2O + NAD+ -> (R)-Glycerate + 2 H+ + NADH  (cytosol)
   Genes: WP_087072315.1 or WP_087075646.1 or WP_087077067.1